Nitrogen metabolism in Didymella exigua CBS 183.55

Class: Energy metabolism. Proteins placed by automatic annotation (unreviewed entries).

Member: glutamate synthase (NADH) (EC 1.4.1.14). Genes: M421DRAFT_66682 (A0A6A5RI72)
  2 L-glutamate + NAD(+) = L-glutamine + 2-oxoglutarate + NADH + H(+) [RHEA:13753]
